One subsystem of phaeogem Chrysoparadoxa australica, a genome-scale metabolic model of Chrysoparadoxa australica: 5 reactions and 33 genes.

reaction | equation | compartment | EC | gene rule | PMID
1,2-diacylglycerol kinase (ambiguous) | ATP + a 1,2-diacyl-sn-glycerol => H+ + a phosphatidate + ADP | cytosol | - | (C_australica_Contig_1228_1_7) or (C_australica_Contig_463_5_1) or (C_australica_Contig_104_11_1 and C_australica_Contig_104_12_1) or (C_australica_Contig_1765_3_1) or (C_australica_Contig_326_5_1) or (C_australica_Contig_384_6_1) or (C_australica_Contig_104_12_1) or (C_australica_Contig_104_11_1) or (C_australica_Contig_151_12_1) or (C_australica_Contig_386_2_3) or (C_australica_Contig_104_13_1) | -
phosphatidate cytidylyltransferase | CTP + a phosphatidate + H+ => a CDP-diacylglycerol + diphosphate | cytosol | - | (C_australica_Contig_86_22_1) or (C_australica_Contig_113_10_1) or (C_australica_Contig_164_3_2) or (C_australica_Contig_348_19_2) or (C_australica_Contig_7542_1_1) or (C_australica_Contig_86_22_1 and C_australica_Contig_164_3_2) or (C_australica_Contig_113_10_1 and C_australica_Contig_7542_1_1) or (C_australica_Contig_1122_3_1) or (C_australica_Contig_4204_2_1) | -
3-phosphatidyl-1'-glycerol-3'-phosphate synthase | a CDP-diacylglycerol + sn-glycerol 3-phosphate => a phosphatidylglycerophosphate + H+ + CMP | cytosol | - | (C_australica_Contig_1980_2_2) or (C_australica_Contig_55_19_1 and C_australica_Contig_9029_1_1 and C_australica_Contig_3850_1_1) or (C_australica_Contig_55_19_1) or (C_australica_Contig_3850_1_1) | -
phosphatidylglycerophosphatase | a phosphatidylglycerophosphate + H2O => a phosphatidylglycerol + phosphate | cytosol | - | (C_australica_Contig_470_4_2) or (C_australica_Contig_234_19_2) or (C_australica_Contig_536_1_1) or (C_australica_Contig_6717_1_1) | -
UTP:alpha-D-glucose-1-phosphate uridylyltransferase | UTP + α-D-glucopyranose 1-phosphate + H+ <=> UDP-α-D-glucose + diphosphate | cytosol | - | (C_australica_Contig_1087_3_1) or (C_australica_Contig_99_15_1) or (C_australica_Contig_1430_2_1) or (C_australica_Contig_922_4_2) or (C_australica_Contig_3559_2_1) or (C_australica_Contig_83_21_1 and C_australica_Contig_83_20_1) or (C_australica_Contig_14915_1_1) | -

Genes: C_australica_Contig_86_22_1, C_australica_Contig_113_10_1, C_australica_Contig_164_3_2, C_australica_Contig_348_19_2, C_australica_Contig_7542_1_1, C_australica_Contig_1122_3_1, C_australica_Contig_4204_2_1, C_australica_Contig_1228_1_7, C_australica_Contig_463_5_1, C_australica_Contig_104_11_1, C_australica_Contig_104_12_1, C_australica_Contig_1765_3_1, C_australica_Contig_326_5_1, C_australica_Contig_384_6_1, C_australica_Contig_151_12_1, C_australica_Contig_386_2_3, C_australica_Contig_104_13_1, C_australica_Contig_1087_3_1, C_australica_Contig_99_15_1, C_australica_Contig_1430_2_1, C_australica_Contig_922_4_2, C_australica_Contig_3559_2_1, C_australica_Contig_83_21_1, C_australica_Contig_83_20_1, C_australica_Contig_14915_1_1, C_australica_Contig_470_4_2, C_australica_Contig_234_19_2, C_australica_Contig_536_1_1, C_australica_Contig_6717_1_1, C_australica_Contig_1980_2_2, C_australica_Contig_55_19_1, C_australica_Contig_9029_1_1, C_australica_Contig_3850_1_1

Subsystem: type I lipoteichoic acid biosynthesis (S. aureus)